Regulon: orange1.1g038867m.g targets
Species: Citrus sinensis
Database: PlantRegMap
Method: promoter scan with the factor's binding motif, no further support

Genes with the motif in their promoter (452):
orange1.1g000108m.g orange1.1g000558m.g orange1.1g000870m.g orange1.1g001057m.g orange1.1g001263m.g orange1.1g001355m.g orange1.1g001432m.g orange1.1g001457m.g orange1.1g001620m.g orange1.1g001733m.g orange1.1g002010m.g orange1.1g002154m.g orange1.1g002164m.g orange1.1g002505m.g orange1.1g002512m.g orange1.1g002585m.g orange1.1g002721m.g orange1.1g002728m.g orange1.1g003462m.g orange1.1g003517m.g orange1.1g003713m.g orange1.1g003744m.g orange1.1g003926m.g orange1.1g004104m.g orange1.1g004115m.g
orange1.1g004634m.g orange1.1g004722m.g orange1.1g004860m.g orange1.1g004862m.g orange1.1g004946m.g orange1.1g005131m.g orange1.1g005281m.g orange1.1g005401m.g orange1.1g005610m.g orange1.1g005777m.g orange1.1g005894m.g orange1.1g006225m.g orange1.1g006340m.g orange1.1g006621m.g orange1.1g006664m.g orange1.1g007602m.g orange1.1g007639m.g orange1.1g007665m.g orange1.1g007861m.g orange1.1g007885m.g orange1.1g008007m.g orange1.1g008373m.g orange1.1g008489m.g orange1.1g008792m.g orange1.1g008967m.g
orange1.1g009032m.g orange1.1g009241m.g orange1.1g009261m.g orange1.1g009302m.g orange1.1g009323m.g orange1.1g009347m.g orange1.1g009398m.g orange1.1g009516m.g orange1.1g010004m.g orange1.1g010164m.g orange1.1g010528m.g orange1.1g010642m.g orange1.1g010842m.g orange1.1g010927m.g orange1.1g010963m.g orange1.1g011032m.g orange1.1g011230m.g orange1.1g011260m.g orange1.1g011326m.g orange1.1g011427m.g orange1.1g011469m.g orange1.1g011936m.g orange1.1g012022m.g orange1.1g012070m.g orange1.1g012131m.g
orange1.1g012630m.g orange1.1g012806m.g orange1.1g012968m.g orange1.1g013937m.g orange1.1g014505m.g orange1.1g014635m.g orange1.1g014748m.g orange1.1g014858m.g orange1.1g014869m.g orange1.1g015115m.g orange1.1g015157m.g orange1.1g015170m.g orange1.1g015415m.g orange1.1g015421m.g orange1.1g015432m.g orange1.1g015722m.g orange1.1g015987m.g orange1.1g016151m.g orange1.1g016314m.g orange1.1g016330m.g orange1.1g016574m.g orange1.1g017014m.g orange1.1g017332m.g orange1.1g017593m.g orange1.1g017767m.g
orange1.1g017816m.g orange1.1g017946m.g orange1.1g018008m.g orange1.1g018080m.g orange1.1g018110m.g orange1.1g018549m.g orange1.1g018700m.g orange1.1g018767m.g orange1.1g018976m.g orange1.1g019125m.g orange1.1g019376m.g orange1.1g019393m.g orange1.1g019484m.g orange1.1g019568m.g orange1.1g020314m.g orange1.1g020938m.g orange1.1g020979m.g orange1.1g021202m.g orange1.1g021263m.g orange1.1g021433m.g orange1.1g021667m.g orange1.1g021755m.g orange1.1g021914m.g orange1.1g021920m.g orange1.1g022110m.g
orange1.1g022356m.g orange1.1g022663m.g orange1.1g023068m.g orange1.1g023115m.g orange1.1g023193m.g orange1.1g023485m.g orange1.1g023709m.g orange1.1g023843m.g orange1.1g023962m.g orange1.1g024048m.g orange1.1g024186m.g orange1.1g024200m.g orange1.1g024337m.g orange1.1g024411m.g orange1.1g024422m.g orange1.1g024440m.g orange1.1g024603m.g orange1.1g025071m.g orange1.1g025097m.g orange1.1g025243m.g orange1.1g025262m.g orange1.1g025338m.g orange1.1g025538m.g orange1.1g025864m.g orange1.1g026056m.g
orange1.1g026645m.g orange1.1g027324m.g orange1.1g027337m.g orange1.1g027727m.g orange1.1g027758m.g orange1.1g027908m.g orange1.1g027928m.g orange1.1g028209m.g orange1.1g029014m.g orange1.1g029016m.g orange1.1g029033m.g orange1.1g029474m.g orange1.1g029497m.g orange1.1g029636m.g orange1.1g029970m.g orange1.1g030501m.g orange1.1g030903m.g orange1.1g031120m.g orange1.1g031856m.g orange1.1g032120m.g orange1.1g032273m.g orange1.1g032298m.g orange1.1g032370m.g orange1.1g032577m.g orange1.1g032633m.g
orange1.1g032680m.g orange1.1g032711m.g orange1.1g032726m.g orange1.1g032762m.g orange1.1g032843m.g orange1.1g032897m.g orange1.1g033155m.g orange1.1g033425m.g orange1.1g033951m.g orange1.1g034012m.g orange1.1g034135m.g orange1.1g034301m.g orange1.1g034499m.g orange1.1g034668m.g orange1.1g034782m.g orange1.1g034881m.g orange1.1g034891m.g orange1.1g034933m.g orange1.1g035085m.g orange1.1g035135m.g orange1.1g035137m.g orange1.1g035141m.g orange1.1g035225m.g orange1.1g035351m.g orange1.1g035381m.g
orange1.1g035428m.g orange1.1g035514m.g orange1.1g035569m.g orange1.1g035612m.g orange1.1g035681m.g orange1.1g035725m.g orange1.1g035818m.g orange1.1g035868m.g orange1.1g035892m.g orange1.1g035945m.g orange1.1g035975m.g orange1.1g036112m.g orange1.1g036147m.g orange1.1g036226m.g orange1.1g036241m.g orange1.1g036243m.g orange1.1g036270m.g orange1.1g036279m.g orange1.1g036335m.g orange1.1g036368m.g orange1.1g036438m.g orange1.1g036538m.g orange1.1g036568m.g orange1.1g036594m.g orange1.1g036605m.g
orange1.1g036709m.g orange1.1g036913m.g orange1.1g036956m.g orange1.1g036975m.g orange1.1g036978m.g orange1.1g037042m.g orange1.1g037044m.g orange1.1g037074m.g orange1.1g037153m.g orange1.1g037158m.g orange1.1g037388m.g orange1.1g037437m.g orange1.1g037464m.g orange1.1g037511m.g orange1.1g037520m.g orange1.1g037524m.g orange1.1g037577m.g orange1.1g037647m.g orange1.1g037693m.g orange1.1g037717m.g orange1.1g037753m.g orange1.1g037771m.g orange1.1g037859m.g orange1.1g037964m.g orange1.1g037987m.g
orange1.1g038085m.g orange1.1g038203m.g orange1.1g038322m.g orange1.1g038586m.g orange1.1g038691m.g orange1.1g038894m.g orange1.1g038928m.g orange1.1g038969m.g orange1.1g038998m.g orange1.1g039062m.g orange1.1g039133m.g orange1.1g039153m.g orange1.1g039157m.g orange1.1g039237m.g orange1.1g039245m.g orange1.1g039255m.g orange1.1g039348m.g orange1.1g039355m.g orange1.1g039466m.g orange1.1g039519m.g orange1.1g039584m.g orange1.1g039619m.g orange1.1g039678m.g orange1.1g039732m.g orange1.1g039782m.g
orange1.1g039839m.g orange1.1g039866m.g orange1.1g039943m.g orange1.1g039985m.g orange1.1g040174m.g orange1.1g040224m.g orange1.1g040251m.g orange1.1g040276m.g orange1.1g040363m.g orange1.1g040420m.g orange1.1g040505m.g orange1.1g040584m.g orange1.1g040601m.g orange1.1g040728m.g orange1.1g040797m.g orange1.1g040826m.g orange1.1g040875m.g orange1.1g040879m.g orange1.1g041003m.g orange1.1g041015m.g orange1.1g041120m.g orange1.1g041218m.g orange1.1g041226m.g orange1.1g041277m.g orange1.1g041338m.g
orange1.1g041381m.g orange1.1g041491m.g orange1.1g041531m.g orange1.1g041570m.g orange1.1g041720m.g orange1.1g041904m.g orange1.1g041927m.g orange1.1g041993m.g orange1.1g042007m.g orange1.1g042021m.g orange1.1g042059m.g orange1.1g042131m.g orange1.1g042152m.g orange1.1g042169m.g orange1.1g042220m.g orange1.1g042257m.g orange1.1g042317m.g orange1.1g042381m.g orange1.1g042413m.g orange1.1g042456m.g orange1.1g042459m.g orange1.1g042474m.g orange1.1g042491m.g orange1.1g042518m.g orange1.1g042648m.g
orange1.1g042684m.g orange1.1g042714m.g orange1.1g042775m.g orange1.1g042848m.g orange1.1g042919m.g orange1.1g042951m.g orange1.1g042968m.g orange1.1g043079m.g orange1.1g043086m.g orange1.1g043155m.g orange1.1g043219m.g orange1.1g043281m.g orange1.1g043311m.g orange1.1g043329m.g orange1.1g043378m.g orange1.1g043463m.g orange1.1g043466m.g orange1.1g043471m.g orange1.1g043508m.g orange1.1g043566m.g orange1.1g043734m.g orange1.1g043867m.g orange1.1g043942m.g orange1.1g043986m.g orange1.1g044040m.g
orange1.1g044048m.g orange1.1g044188m.g orange1.1g044210m.g orange1.1g044222m.g orange1.1g044224m.g orange1.1g044235m.g orange1.1g044271m.g orange1.1g044300m.g orange1.1g044388m.g orange1.1g044498m.g orange1.1g044508m.g orange1.1g044511m.g orange1.1g044522m.g orange1.1g044557m.g orange1.1g044834m.g orange1.1g044851m.g orange1.1g044863m.g orange1.1g044921m.g orange1.1g045044m.g orange1.1g045069m.g orange1.1g045183m.g orange1.1g045199m.g orange1.1g045245m.g orange1.1g045290m.g orange1.1g045310m.g
orange1.1g045327m.g orange1.1g045384m.g orange1.1g045546m.g orange1.1g045622m.g orange1.1g045641m.g orange1.1g045670m.g orange1.1g045695m.g orange1.1g045705m.g orange1.1g045722m.g orange1.1g045793m.g orange1.1g045816m.g orange1.1g045829m.g orange1.1g045839m.g orange1.1g045902m.g orange1.1g045941m.g orange1.1g045975m.g orange1.1g046157m.g orange1.1g046184m.g orange1.1g046190m.g orange1.1g046248m.g orange1.1g046261m.g orange1.1g046286m.g orange1.1g046329m.g orange1.1g046447m.g orange1.1g046490m.g
orange1.1g046527m.g orange1.1g046662m.g orange1.1g046705m.g orange1.1g046741m.g orange1.1g046768m.g orange1.1g046779m.g orange1.1g046808m.g orange1.1g046820m.g orange1.1g046824m.g orange1.1g046877m.g orange1.1g046921m.g orange1.1g046961m.g orange1.1g046987m.g orange1.1g047009m.g orange1.1g047020m.g orange1.1g047082m.g orange1.1g047083m.g orange1.1g047110m.g orange1.1g047118m.g orange1.1g047286m.g orange1.1g047354m.g orange1.1g047416m.g orange1.1g047480m.g orange1.1g047580m.g orange1.1g047678m.g
orange1.1g047722m.g orange1.1g047746m.g orange1.1g047756m.g orange1.1g047828m.g orange1.1g047904m.g orange1.1g048107m.g orange1.1g048111m.g orange1.1g048141m.g orange1.1g048146m.g orange1.1g048154m.g orange1.1g048160m.g orange1.1g048197m.g orange1.1g048198m.g orange1.1g048261m.g orange1.1g048272m.g orange1.1g048419m.g orange1.1g048445m.g orange1.1g048474m.g orange1.1g048481m.g orange1.1g048511m.g orange1.1g048530m.g orange1.1g048557m.g orange1.1g048558m.g orange1.1g048586m.g orange1.1g048587m.g
orange1.1g048680m.g orange1.1g048710m.g
